# Lysine biosynthesis - Pseudanabaenococcus habilitatus
KEGG pathway synp00300
Organism: Pseudanabaenococcus habilitatus (Prokaryotes > Bacteria > Cyanobacteriota > Pseudanabaenococcus)
Genes are placed on KEGG's reference pathway by orthology. The organism may not use every step.
Class: Metabolism > Amino acid metabolism

Lysine biosynthesis, DAP aminotransferase pathway, aspartate => lysine (module M00527, complete in this genome):
1. L-Aspartate => 4-Phospho-L-aspartate. ATP + L-Aspartate <=> ADP + 4-Phospho-L-aspartate (R00480, EC 2.7.2.4). Catalysed by aspartate kinase: Syn7502_00347.
2. 4-Phospho-L-aspartate => L-Aspartate 4-semialdehyde. L-Aspartate 4-semialdehyde + Orthophosphate + NADP+ <=> 4-Phospho-L-aspartate + NADPH + H+ (R02291, EC 1.2.1.11). Catalysed by aspartate-semialdehyde dehydrogenase: Syn7502_01705.
3. L-Aspartate 4-semialdehyde => (2S,4S)-4-Hydroxy-2,3,4,5-tetrahydrodipicolinate. L-Aspartate 4-semialdehyde + Pyruvate <=> (2S,4S)-4-Hydroxy-2,3,4,5-tetrahydrodipicolinate + H2O (R10147, EC 4.3.3.7). Catalysed by 4-hydroxy-tetrahydrodipicolinate synthase: Syn7502_01704.
4. (2S,4S)-4-Hydroxy-2,3,4,5-tetrahydrodipicolinate => 2,3,4,5-Tetrahydrodipicolinate. 2,3,4,5-Tetrahydrodipicolinate + NAD+ + H2O <=> (2S,4S)-4-Hydroxy-2,3,4,5-tetrahydrodipicolinate + NADH + H+ (R04198, EC 1.17.1.8). Catalysed by 4-hydroxy-tetrahydrodipicolinate reductase: Syn7502_02478. Alternatively: 2,3,4,5-Tetrahydrodipicolinate + NADP+ + H2O <=> (2S,4S)-4-Hydroxy-2,3,4,5-tetrahydrodipicolinate + NADPH + H+ (R04199, EC 1.17.1.8). Catalysed by 4-hydroxy-tetrahydrodipicolinate reductase: Syn7502_02478.
5. 2,3,4,5-Tetrahydrodipicolinate <=> LL-2,6-Diaminoheptanedioate. LL-2,6-Diaminoheptanedioate + 2-Oxoglutarate <=> 2,3,4,5-Tetrahydrodipicolinate + L-Glutamate + H2O (R07613, EC 2.6.1.83). Catalysed by LL-diaminopimelate aminotransferase: Syn7502_00417, Syn7502_03457.
6. LL-2,6-Diaminoheptanedioate <=> meso-2,6-Diaminoheptanedioate (R02735, EC 5.1.1.7). Catalysed by diaminopimelate epimerase: Syn7502_00231.
7. meso-2,6-Diaminoheptanedioate => L-Lysine. meso-2,6-Diaminoheptanedioate <=> L-Lysine + CO2 (R00451, EC 4.1.1.20). Catalysed by diaminopimelate decarboxylase: Syn7502_01918.

Further reactions:
- N-Succinyl-2-L-amino-6-oxoheptanedioate <=> N-Succinyl-LL-2,6-diaminoheptanedioate. N-Succinyl-LL-2,6-diaminoheptanedioate + 2-Oxoglutarate <=> N-Succinyl-2-L-amino-6-oxoheptanedioate + L-Glutamate (R04475, EC 2.6.1.17). Catalysed by acetylornithine/N-succinyldiaminopimelate aminotransferase: Syn7502_02763.
- meso-2,6-Diaminoheptanedioate => UDP-N-acetylmuramoyl-L-alanyl-gamma-D-glutamyl-meso-2,6-diaminopimelate. ATP + UDP-N-acetylmuramoyl-L-alanyl-D-glutamate + meso-2,6-Diaminoheptanedioate <=> ADP + Orthophosphate + UDP-N-acetylmuramoyl-L-alanyl-gamma-D-glutamyl-meso-2,6-diaminopimelate (R02788, EC 6.3.2.13). Catalysed by UDP-N-acetylmuramoyl-L-alanyl-D-glutamate--2,6-diaminopimelate ligase: Syn7502_03124.
- UDP-N-acetylmuramoyl-L-alanyl-gamma-D-glutamyl-meso-2,6-diaminopimelate => UDP-N-acetylmuramoyl-L-alanyl-D-glutamyl-6-carboxy-L-lysyl-D-alanyl-D-alanine. ATP + UDP-N-acetylmuramoyl-L-alanyl-gamma-D-glutamyl-meso-2,6-diaminopimelate + D-Alanyl-D-alanine <=> ADP + Orthophosphate + UDP-N-acetylmuramoyl-L-alanyl-D-glutamyl-6-carboxy-L-lysyl-D-alanyl-D-alanine (R04617, EC 6.3.2.10). Catalysed by UDP-N-acetylmuramoyl-tripeptide--D-alanyl-D-alanine ligase: Syn7502_00160.
- L-Homoserine <=> L-Aspartate 4-semialdehyde. L-Homoserine + NAD+ <=> L-Aspartate 4-semialdehyde + NADH + H+ (R01773, EC 1.1.1.3). Catalysed by homoserine dehydrogenase: Syn7502_03571.
- L-Homoserine <=> L-Aspartate 4-semialdehyde. L-Homoserine + NADP+ <=> L-Aspartate 4-semialdehyde + NADPH + H+ (R01775, EC 1.1.1.3). Catalysed by homoserine dehydrogenase: Syn7502_03571.

Compounds on the reference map, across all species:
Acetyl-CoA; 2-Oxoglutarate; L-Lysine; L-Aspartate; L-Homoserine; 2-Oxoadipate; L-Aspartate 4-semialdehyde; N6-(L-1,3-Dicarboxypropyl)-L-lysine; LL-2,6-Diaminoheptanedioate; meso-2,6-Diaminoheptanedioate; L-2-Aminoadipate; (R)-2-Hydroxybutane-1,2,4-tricarboxylate; 4-Phospho-L-aspartate; L-2-Amino-6-oxoheptanedioate; 2,3,4,5-Tetrahydrodipicolinate; (Z)-But-1-ene-1,2,4-tricarboxylate; L-2-Aminoadipate 6-semialdehyde; N6-Acetyl-LL-2,6-diaminoheptanedioate; N-Succinyl-LL-2,6-diaminoheptanedioate; N-Succinyl-2-L-amino-6-oxoheptanedioate; UDP-N-acetylmuramoyl-L-alanyl-gamma-D-glutamyl-meso-2,6-diaminopimelate; UDP-N-acetylmuramoyl-L-alanyl-D-glutamyl-6-carboxy-L-lysyl-D-alanyl-D-alanine; alpha-Aminoadipoyl-S-acyl enzyme; N-Acetyl-L-2-amino-6-oxopimelate; L-2-Aminoadipate adenylate; Homoisocitrate; L-Pyrrolysine; LysW-gamma-L-alpha-aminoadipate; LysW-gamma-L-alpha-aminoadipyl 6-phosphate; LysW-gamma-L-alpha-aminoadipate 6-semialdehyde; LysW-gamma-L-lysine; (2S,4S)-4-Hydroxy-2,3,4,5-tetrahydrodipicolinate; (2R,3R)-3-Methylornithine; (2R,3R)-3-Methylornithinyl-N6-lysine; (2R,3R)-3-Methylglutamyl-5-semialdehyde-N6-lysine

Modules complete in this genome:
- Lysine biosynthesis, DAP aminotransferase pathway, aspartate => lysine (M00527)

Related pathways:
- Glycolysis / Gluconeogenesis; Citrate cycle (TCA cycle); Alanine, aspartate and glutamate metabolism; Glycine, serine and threonine metabolism; Lysine degradation; Peptidoglycan biosynthesis; Pyruvate metabolism
